Pathway: Sulfur relay system - Pseudomonas taiwanensis
KEGG pathway ptai04122
Organism: Pseudomonas taiwanensis (Prokaryotes > Bacteria > other Gammaproteobacteria > Pseudomonas)
Projected from a reference pathway through KEGG orthologs, so not all of it need apply to this organism.
Class: Genetic Information Processing > Folding, sorting and degradation

Ubiquitin and ubiquitin-like proteins (Ubls) are signalling messengers that control many cellular functions, such as cell proliferation, apoptosis, and DNA repair. It is suggested that Ub-protein modification evolved from prokaryotic sulfurtransfer systems. Molybdenum cofactor (Moco) and thiamin are sulfur-containing cofactors whose biosynthesis includes a key sulfur transfer step that uses unique sulfur carrier proteins, MoaD and ThiS. Ubiquitin, MoaD, and ThiS are all structurally related proteins whose C-termini are activated through adenylation by homologous E1-like enzymes. s2T biosynthesis may share similar chemistry with Moco and thiamin synthesis. In Saccharomyces cerevisiae, Urm1 and Uba4 function as part of a ubl protein conjugation system, though they have sequence homology to bacterial sulfur-transfer enzymes and the ability to function in sulfur transfer.

## Interactions and regulation (reference wiring, genes placed by orthology)
* ICN73_02190 [iscS]/ICN73_16250 [iscS]/ICN73_25150 [iscS] activates ICN73_08070 [TST].
* ICN73_02190 [iscS]/ICN73_16250 [iscS]/ICN73_25150 [iscS] activates tusA/ICN73_00230 [tusA].
* tusA/ICN73_00230 [tusA] activates tusD.
* tusD activates tusC and ICN73_23545 [tusE].
* ICN73_23545 [tusE] activates mnmA by binding.
* moaD binds ICN73_02755 [moeB].
* moaD activates moaE.
* ICN73_02190 [iscS]/ICN73_16250 [iscS]/ICN73_25150 [iscS] activates ICN73_02755 [moeB].
* dsrH activates tusC.
* ICN73_02190 [iscS]/ICN73_16250 [iscS]/ICN73_25150 [iscS] activates thiI.

## Genes
* ICN73_02190: IscS subfamily cysteine desulfurase [K04487; EC 2.8.1.7]
* ICN73_16250: aminotransferase class V-fold PLP-dependent enzyme [K04487; EC 2.8.1.7]
* ICN73_25150: cysteine desulfurase [K04487; EC 2.8.1.7]
* ICN73_08070: sulfurtransferase [K01011; EC 2.8.1.1, 2.8.1.2]
* tusA (ICN73_14765): sulfurtransferase TusA [K04085; EC 2.8.1.-]
* ICN73_00230: sulfurtransferase TusA family protein [K04085; EC 2.8.1.-]
* dsrH (ICN73_23540): sulfurtransferase complex subunit TusB [K07237]
* tusC (ICN73_23535): sulfurtransferase complex subunit TusC [K07236]
* tusD (ICN73_23530): sulfurtransferase complex subunit TusD [K07235; EC 2.8.1.-]
* ICN73_23545: TusE/DsrC/DsvC family sulfur relay protein [K11179; EC 2.8.1.-]
* mnmA (ICN73_23635): tRNA 2-thiouridine(34) synthase MnmA [K00566; EC 2.8.1.13]
* moaE (ICN73_10980): molybdopterin synthase catalytic subunit MoaE [K03635; EC 2.8.1.12]
* moaA (ICN73_00060): GTP 3',8-cyclase MoaA [K03639; EC 4.1.99.22]
* ICN73_13890: radical SAM protein [K03639; EC 4.1.99.22]
* moaD (ICN73_10975): molybdopterin converting factor subunit 1 [K03636]
* ICN73_02755: molybdopterin-synthase adenylyltransferase MoeB [K21029; EC 2.7.7.80]
* moaC (ICN73_10970): cyclic pyranopterin monophosphate synthase MoaC [K03637; EC 4.6.1.17]
* moaB (ICN73_00070): molybdenum cofactor biosynthesis protein B [K03638; EC 2.7.7.75]
* moaB (ICN73_14800): molybdenum cofactor biosynthesis protein B [K03638; EC 2.7.7.75]
* thiI (ICN73_08500): tRNA 4-thiouridine(8) synthase ThiI [K03151; EC 2.8.1.4]
* thiS (ICN73_08135): sulfur carrier protein ThiS [K03154]
